A KEGG organism pathway
Organism: Sceloporus undulatus (fence lizard) (Eukaryotes > Animals > Reptiles > Squamata)
The steps and any description are KEGG's general ones. This genome's genes are matched to them by orthology.

Genes:
POLD1 (121935352): LOW QUALITY PROTEIN: DNA polymerase delta catalytic subunit [K02327; EC 2.7.7.7]
POLD2 (121933572): DNA polymerase delta subunit 2 [K02328]
SSBP1 (121932204): single-stranded DNA-binding protein, mitochondrial [K03111]
POLD3 (121926144): DNA polymerase delta subunit 3 isoform X1 [K03504]
POLD4 (121931720): DNA polymerase delta subunit 4 isoform X1 [K03505]
PCNA (121935776): proliferating cell nuclear antigen [K04802]
RPA1 (121917058): replication protein A 70 kDa DNA-binding subunit [K07466]
MLH1 (121934751): DNA mismatch repair protein Mlh1 isoform X1 [K08734]
MSH2 (121915282): DNA mismatch repair protein Msh2 isoform X1 [K08735]
MSH3 (121921079): DNA mismatch repair protein Msh3 isoform X1 [K08736]
MSH6 (121916720): DNA mismatch repair protein Msh6 isoform X1 [K08737]
MLH3 (121930775): DNA mismatch repair protein Mlh3 isoform X1 [K08739]
RPA2 (121916290): replication protein A 32 kDa subunit [K10739]
RPA3 (121932432): replication protein A 14 kDa subunit [K10740]
EXO1 (121919805): LOW QUALITY PROTEIN: exonuclease 1 [K10746; EC 3.1.-.-]
LIG1 (121935745): DNA ligase 1 isoform X1 [K10747; EC 6.5.1.1, 6.5.1.6, 6.5.1.7]
RFC1 (121930438): replication factor C subunit 1 isoform X1 [K10754]
RFC2 (121917135): replication factor C subunit 2 [K10755]
RFC5 (121916528): replication factor C subunit 5 [K10756]
RFC3 (121925370): replication factor C subunit 3 [K10756]
PMS2 (121914890): mismatch repair endonuclease PMS2 isoform X1 [K10858]

The pathway described above: Mismatch repair - Sceloporus undulatus (fence lizard)
KEGG pathway sund03430
Class: Genetic Information Processing > Replication and repair

DNA mismatch repair (MMR) is a highly conserved biological pathway that plays a key role in maintaining genomic stability. MMR corrects DNA mismatches generated during DNA replication, thereby preventing mutations from becoming permanent in dividing cells. MMR also suppresses homologous recombination and was recently shown to play a role in DNA damage signaling. Defects in MMR are associated with genome-wide instability, predisposition to certain types of cancer including HNPCC, resistance to certain chemotherapeutic agents, and abnormalities in meiosis and sterility in mammalian systems. The Escherichia coli MMR pathway has been extensively studied and is well characterized. In E. coli, the mismatch-activated MutS-MutL-ATP complex licenses MutH to incise the nearest unmethylated GATC sequence. UvrD and an exonuclease generate a gap. This gap is filled by pol III and DNA ligase. The GATC sites are then methylated by Dam. Several human MMR proteins have been identified based on their homology to E. coli MMR proteins. These include human homologs of MutS and MutL. Although E. coli MutS and MutL proteins are homodimers, human MutS and MutL homologs are heterodimers. The role of hemimethylated dGATC sites as a signal for strand discrimination is not conserved from E. coli to human. Human MMR is presumed to be nick-directed in vivo, and is thought to discriminate daughter and template strands using a strand-specific nick.
